MapMan bin: RNA processing > mRNA sequestration > mRNA-binding regulatory factor (RBP45/47)
Species: Phyllostachys edulis
Database: MapMan bin assignment (PLAZA 5.0)
Identifier: 16.8.4
Parent bin: RNA processing > mRNA sequestration

Genes assigned to this bin (17):
- PH02Gene01850
- PH02Gene27883
- PH02Gene36983
- PH02Gene23524
- PH02Gene35435
- PH02Gene09404
- PH02Gene23038
- PH02Gene27454
- PH02Gene41572
- PH02Gene25021
- PH02Gene01301
- PH02Gene32121
- PH02Gene51224
- PH02Gene22958
- PH02Gene02174
- PH02Gene29681
- PH02Gene45442
